One subsystem of AGORA2 Parabacteroides distasonis ERR1022415, a genome-scale metabolic model of Parabacteroides distasonis ERR1022415, version 2.01: 23 reactions and 12 genes.
Reactions are grouped by the subsystem they have in other AGORA2 strains.

reaction | equation | compartment | EC | gene rule | PMID
(R)-2,3-Dihydroxy-3-methylpentanoate:NADP+ oxidoreductase | (R)-2,3-Dihydroxy-3-methylpentanoate + NADP+ <=> (R)-3-Hydroxy-3-methyl-2-oxopentanoate + H+ + NADPH | cytoplasm | 1.1.1.86 | ERR1022415.contigs.RAST.CDS.160 | -
(S)-2-Aceto-2-hydroxybutanoate isomerase | (S)-2-Aceto-2-hydroxybutanoate <=> (R)-3-Hydroxy-3-methyl-2-oxopentanoate | cytoplasm | 1.1.1.86, 5.4.99.3 | ERR1022415.contigs.RAST.CDS.160 | -
dihydroxy-acid dehydratase (2,3-dihydroxy-3-methylbutanoate) | (R)-2,3-Dihydroxy-3-methylbutanoate => 3-methyl-2-oxobutanoate + H2O | cytoplasm | 4.2.1.9 | ERR1022415.contigs.RAST.CDS.164 or ERR1022415.contigs.RAST.CDS.2101 | -
3-methyl-2-oxobutanoate synthase | 3-Carboxy-3-hydroxy-4-methylpentanoate + CoA + H+ <=> 3-methyl-2-oxobutanoate + Acetyl-CoA + H2O | cytoplasm | 2.3.3.13, 4.1.3.12 | ERR1022415.contigs.RAST.CDS.187 | -
Valine Transaminase | 2-Oxoglutarate + L-valine <=> 3-methyl-2-oxobutanoate + L-glutamate | cytoplasm | 2.6.1.42, 2.6.1.6 | ERR1022415.contigs.RAST.CDS.2510 | -
Isoleucine Transaminase | 2-Oxoglutarate + L-isoleucine <=> 3-methyl-2-oxopentanoate + L-glutamate | cytoplasm | 2.6.1.42 | ERR1022415.contigs.RAST.CDS.2510 | -
2-oxoisovalerate dehydrogenase (acylating; 3-methyl-2-oxopentanoate) | 3-methyl-2-oxopentanoate + CoA + NAD+ => 2-methylbutanoyl-CoA(4-) + CO2 + NADH | cytoplasm | 1.2.1.25 | - | -
Leucine Transaminase | 2-Oxoglutarate + L-leucine <=> 4-methyl-2-oxopentanoate + L-glutamate | cytoplasm | 2.6.1.42, 2.6.1.6, 2.6.1.67 | ERR1022415.contigs.RAST.CDS.2510 | -
2-oxoisovalerate dehydrogenase (acylating; 4-methyl-2-oxopentaoate) | 4-methyl-2-oxopentanoate + CoA + NAD+ <=> CO2 + Isovaleryl-CoA + NADH | cytoplasm | 1.2.1.25 | - | -
Dihydroxy-acid dehydratase (2,3-dihydroxy-3-methylpentanoate) | (R)-2,3-Dihydroxy-3-methylpentanoate => 3-methyl-2-oxopentanoate + H2O | cytoplasm | 4.2.1.9 | ERR1022415.contigs.RAST.CDS.2101 or ERR1022415.contigs.RAST.CDS.164 | -
3-isopropylmalate dehydrogenase (EC 1.1.1.85) | 3-Carboxy-2-hydroxy-4-methylpentanoate + NAD+ <=> 3-Carboxy-4-methyl-2-oxopentanoate + H+ + NADH | cytoplasm | 1.1.1.85 | ERR1022415.contigs.RAST.CDS.192 | -
2-Oxo-4-methyl-3-carboxypentanoate decarboxylation | 3-Carboxy-4-methyl-2-oxopentanoate + H+ => 4-methyl-2-oxopentanoate + CO2 | cytoplasm | 1.1.1.85 | - | -
3-isopropylmalate dehydratase | 3-Carboxy-2-hydroxy-4-methylpentanoate <=> 2-Isopropylmaleate + H2O | cytoplasm | 4.2.1.33 | ERR1022415.contigs.RAST.CDS.189 or ERR1022415.contigs.RAST.CDS.188 or (ERR1022415.contigs.RAST.CDS.189 and ERR1022415.contigs.RAST.CDS.188) | -
2-isopropylmalate hydratase | 2-Isopropylmaleate + H2O <=> 3-Carboxy-3-hydroxy-4-methylpentanoate | cytoplasm | 4.2.1.33 | ERR1022415.contigs.RAST.CDS.189 or ERR1022415.contigs.RAST.CDS.188 or (ERR1022415.contigs.RAST.CDS.189 and ERR1022415.contigs.RAST.CDS.188) | -
ketol-acid reductoisomerase (2,3-dihydroxy-3-methylbutanoate) | (R)-2,3-Dihydroxy-3-methylbutanoate + NADP+ <=> (S)-2-Acetolactate + H+ + NADPH | cytoplasm | 1.1.1.86 | ERR1022415.contigs.RAST.CDS.160 | -
2-Acetolactate pyruvate-lyase (carboxylating) | (S)-2-Acetolactate + Thiamine diphosphate <=> Hydroxy ethyl Thiamin diphosphate + Pyruvate | cytoplasm | 2.2.1.6 | ERR1022415.contigs.RAST.CDS.162 and ERR1022415.contigs.RAST.CDS.163 | -
(S)-2-Aceto-2-hydroxybutanoate pyruvate-lyase (carboxylating) | 2-Oxobutanoate + Hydroxy ethyl Thiamin diphosphate <=> (S)-2-Aceto-2-hydroxybutanoate + Thiamine diphosphate | cytoplasm | 2.2.1.6 | ERR1022415.contigs.RAST.CDS.162 and ERR1022415.contigs.RAST.CDS.163 | -
pyruvatethiamin diphosphate acetaldehydetransferase | H+ + Pyruvate + Thiamine diphosphate => CO2 + Hydroxy ethyl Thiamin diphosphate | cytoplasm | 2.2.1.6 | ERR1022415.contigs.RAST.CDS.162 and ERR1022415.contigs.RAST.CDS.163 | -
(S)-2-Acetolactate isomerase | (S)-2-Acetolactate <=> 2-Oxo-3-hydroxyisovalerate | cytoplasm | 5.4.99.3, 1.1.1.86 | ERR1022415.contigs.RAST.CDS.160 | -
ketol-acid reductoisomerase (2,3-dihydroxy-3-methylbutanoate) | (R)-2,3-Dihydroxy-3-methylbutanoate + NADP+ <=> 2-Oxo-3-hydroxyisovalerate + H+ + NADPH | cytoplasm | 1.1.1.86 | ERR1022415.contigs.RAST.CDS.160 | -
Leucine oxidation by gut bacteria | 2 H2O + 3 L-leucine => CO2 + 2 Isocaproate + Isovalerate, 3-Methylbutanoate + 3 Ammonium | cytoplasm | - | - | -
Methylmalonyl Coenzyme A Decarboxylase | H+ + (S)-methylmalonyl-CoA(5-) => CO2 + Propanoyl-CoA | cytoplasm | 4.1.1.9 | ERR1022415.contigs.RAST.CDS.2113 or ERR1022415.contigs.RAST.CDS.2110 | -
Valine oxidation by gut bacteria | 4 H2O + 5 L-valine => CO2 + H+ + 6 Isobutyrate, 2-Methylpropanoate + 5 Ammonium | cytoplasm | - | - | -

Genes: ERR1022415.contigs.RAST.CDS.160, ERR1022415.contigs.RAST.CDS.187, ERR1022415.contigs.RAST.CDS.162, ERR1022415.contigs.RAST.CDS.163, ERR1022415.contigs.RAST.CDS.164, ERR1022415.contigs.RAST.CDS.2101, ERR1022415.contigs.RAST.CDS.2510, ERR1022415.contigs.RAST.CDS.192, ERR1022415.contigs.RAST.CDS.189, ERR1022415.contigs.RAST.CDS.188, ERR1022415.contigs.RAST.CDS.2113, ERR1022415.contigs.RAST.CDS.2110

Subsystem: Valine, leucine, and isoleucine metabolism